Cysteine Metabolism in Urinacoccus massiliensis FC2
Subsystem of EMBL GEMs Urinacoccus massiliensis FC2, a genome-scale metabolic model of Urinacoccus massiliensis FC2. It holds 8 reactions and 6 genes.
The model file names no subsystems; reactions are grouped by the subsystem or pathway that their identifiers have in BiGG, VMH, KEGG or MetaCyc, so a group may be only a fragment of its pathway.

1. Alanyl aminopeptidase (cys-gly), EC 3.4.13.18
   Cys-Gly + H2O => L-Cysteine + Glycine  (cytosol)
   Genes: WP_072469300.1 or WP_083553230.1

2. Cysteine synthase  Thiosulfate, EC 2.5.1.47, 2.5.1.49, 4.2.99.8
   O-Acetyl-L-serine + Reduced thioredoxin + Thiosulfate <=> Acetate + L-Cysteine + H+ + Sulfite + Oxidized thioredoxin  (cytosol)
   Genes: WP_083553258.1

3. 3',5'-bisphosphate nucleotidase, EC 3.1.3.7
   H2O + Adenosine 3',5'-bisphosphate => AMP + Phosphate  (cytosol)
   Genes: WP_072470204.1

4. Sulfate adenyltransferase, EC 2.7.7.4
   ATP + GTP + H2O + Sulfate => Adenosine 5'-phosphosulfate + GDP + Phosphate + Diphosphate  (cytosol)
   Genes: WP_034441062.1

5. Serine O-acetyltransferase, EC 2.3.1.30
   Acetyl-CoA + L-Serine <=> O-Acetyl-L-serine + CoA  (cytosol)

6. Cysteine synthase, EC 2.5.1.65
   O-Acetyl-L-serine + Hydrogen sulfide => Acetate + L-Cysteine + H+  (cytosol)
   Genes: WP_072469925.1 or WP_083553258.1

7. Cysteine synthase, EC 2.5.1.47, 2.5.1.65
   O-Acetyl-L-serine + Hydrogen sulfide => Acetate + L-Cysteine  (cytosol)
   Genes: WP_083553258.1

8. O-acetyl-L-serine sulfhydrylase, EC 2.5.1.47
   O-Acetyl-L-serine + Thiosulfate => Acetate + S-Sulfo-L-cysteine  (cytosol)
   Genes: WP_083553258.1

Genes: WP_083553258.1, WP_072469300.1, WP_083553230.1, WP_072470204.1, WP_072469925.1, WP_034441062.1